EMBL GEMs Salinimicrobium xinjiangense DSM 19287, a genome-scale metabolic model of Salinimicrobium xinjiangense DSM 19287: subsystems with one or two reactions
The model file names no subsystems; reactions are grouped by the subsystem or pathway that their identifiers have in BiGG, VMH, KEGG or MetaCyc, so a group may be only a fragment of its pathway.

1. 2 succinyl 6 hydroxy 2 4 cyclohexadiene 1 carboxylate synthase, EC 2.2.1.9, 2.5.1.64, 4.1.1.71
   2-Oxoglutarate + H+ + Isochorismate → 2-Succinyl-6-hydroxy-2,4-cyclohexadiene-1-carboxylate + CO2 + Pyruvate  (cytosol)
   Genes: WP_029035974.1
Subsystem: Ubiquinone and other terpenoid-quinone biosynthesis

1. Acyl-CoA dehydrogenase (butanoyl-CoA), EC 1.3.99.2
   Crotonoyl-CoA + H+ + NADH → Butanoyl-CoA + NAD+  (cytosol)
   Genes: WP_029036585.1 or WP_029038528.1 or WP_029038890.1
2. Acyl-CoA dehydrogenase (hexanoyl-CoA), EC 1.3.1.44
   H+ + Trans-Hex-2-enoyl-CoA + NADH → Hexanoyl-CoA (n-C6:0CoA) + NAD+  (cytosol)
   Genes: WP_029038890.1
Subsystem: Fatty Acid Degradation

1. Acetyl-CoA synthase (propionate), EC 6.2.1.17
   ATP + CoA + Propionate (n-C3:0) → AMP + Propanoyl-CoA + Diphosphate  (cytosol)
   Genes: WP_029036984.1
2. Propionyl-CoA carboxylase, EC 6.4.1.3
   ATP + Bicarbonate + Propanoyl-CoA → ADP + H+ + (S)-Methylmalonyl-CoA + Phosphate  (cytosol)
   Genes: WP_029037406.1 or (WP_029038071.1 and WP_029038073.1)
Subsystem: Propanoate metabolism

1. Adenylate kinase (d form)
   DAMP + DATP ⇌ 2 DADP  (cytosol)
   Genes: WP_084625602.1
2. Sulfate adenylyltransferase, EC 2.7.7.4
   ATP + H+ + Sulfate → Adenosine 5'-phosphosulfate + Diphosphate  (cytosol)
   Genes: WP_029036014.1 and WP_029036016.1
Subsystem: Nucleotides

1. Phosphoribosylaminoimidazole carboxylase, EC 4.1.1.21
   5-amino-1-(5-phospho-D-ribosyl)imidazole + CO2 ⇌ 5-amino-1-(5-phospho-D-ribosyl)imidazole-4-carboxylate + H+  (cytosol)
   Genes: WP_029037107.1 and WP_029037108.1
Subsystem: IMP Biosynthesis

1. D-alanine transaminase, EC 2.6.1.21
   2-Oxoglutarate + D-Alanine ⇌ D-Glutamate + Pyruvate  (cytosol)
   Genes: WP_029038589.1
Subsystem: Stickland Reaction

1. Alcohol dehydrogenase  glycerol  NADP, EC 1.1.1.72
   D-Glyceraldehyde + H+ + NADPH → Glycerol + NADP+  (cytosol)
   Genes: WP_029036464.1
2. D-Glyceraldehyde dehydrogenase, EC 1.2.1.3
   D-Glyceraldehyde + H2O + NAD+ → (R)-Glycerate + 2 H+ + NADH  (cytosol)
   Genes: WP_051205210.1
Subsystem: Glycerolipid metabolism

1. Peroxidase (multiple substrates), EC 1.11.1.7
   Hydrogen peroxide + Methanol → Formaldehyde + 2 H2O  (cytosol)
   Genes: WP_029037539.1
2. Aldehyde dehydrogenase  formaldehyde  NAD, EC 1.2.1.46
   Formaldehyde + H2O + NAD+ → Formate + 2 H+ + NADH  (cytosol)
   Genes: WP_029036214.1
Subsystem: Redox Metabolism

1. Aldehyde dehydrogenase (indole-3-acetaldehyde, NAD), EC 1.2.1.3
   H2O + NAD+ + Indole 3 acetaldehyde → 2 H+ + NADH + Indole 3 acetate  (cytosol)
   Genes: WP_051205210.1
2. Tryptophan transaminase, EC 2.6.1.27
   2-Oxoglutarate + L-Tryptophan ⇌ L-Glutamate + Indolepyruvate  (cytosol)
   Genes: WP_029037834.1
Subsystem: Tryptophan metabolism

1. Amylose hydrolysis by alpha-1,4-amylase
   199 H2O + Amylose (n=300 repeat units, alpha-1,4-glc) → 100 D-Glucose + 100 Maltose  (extracellular space)
   Genes: WP_029035939.1
Subsystem: Starch metabolism

1. Anthranilate synthase 2, EC 4.1.3.27
   Chorismate + Ammonium → Anthranilate + H+ + H2O + Pyruvate  (cytosol)
   Genes: WP_029038437.1 and WP_029038438.1
Subsystem: Phenylalanine, tyrosine and tryptophan biosynthesis

1. Adenosine 5'-phosphosulfate reductase;, EC 1.8.4.10
   Adenosine 5'-phosphosulfate + Reduced thioredoxin → AMP + 2 H+ + Sulfite + Oxidized thioredoxin  (cytosol)
   Genes: WP_029037839.1
Subsystem: Sulfur metabolism

1. Choline sulfate ABC transporter
   ATP [cytosol] + H2O [cytosol] + Choline sulfate [periplasm] → ADP [cytosol] + H+ [cytosol] + Phosphate [cytosol] + Choline sulfate [cytosol]
Subsystem: Transport, ABC system

1. CHOLINE-SULFATASE-RXN, EC 3.1.6.6
   H2O + Choline sulfate → Choline + H+ + Sulfate  (cytosol)
   Genes: WP_029037204.1
Subsystem: Alternate Carbon and Nitrogen source, Amines and Polyamines Metabolism

1. Menaquinol oxidase  71 protons
   2 H+ [cytosol] + 0.5 O2 [cytosol] + Menaquinol 7 [cytosol] → H2O [cytosol] + 2 H+ [extracellular space] + Menaquinone 7 [cytosol]
2. NADH dehydrogenase  Menaquinone 7  no proton
   H+ + NADH + Menaquinone 7 → NAD+ + Menaquinol 7  (cytosol)
   Genes: WP_029036596.1
Subsystem: Membrane bioenergetics

1. D amino acid oxidase, EC 1.4.3.3
   D-Alanine + H2O + O2 → Hydrogen peroxide + Ammonium + Pyruvate  (cytosol)
   Genes: WP_029038876.1
2. G glutamyltransferase, EC 2.3.2.2
   L-Alanine + Reduced glutathione → Cys-Gly + 5 L Glutamyl L alanine  (cytosol)
   Genes: WP_029035989.1
Subsystem: Other Amino Acid Metabolism

1. Dihydroneopterin aldolase
   Dihydroneopterin → Glycolaldehyde + 2 Amino 4 hydroxy 6 hydroxymethyl 7 8 dihydropteridine  (cytosol)
   Genes: WP_029036381.1
2. PABB, EC 2.6.1.85
   Chorismate + Ammonium → 4-amino-4-deoxychorismate + H2O  (cytosol)
Subsystem: Folate biosynthesis

1. DHORD3, EC 1.3.3.1
   (S)-Dihydroorotate + Menaquinone 6 ⇌ Orotate + Menaquinol 6  (cytosol)
   Genes: WP_029037755.1
Subsystem: UTP/CTP de novo Synthesis

1. GTP cyclohydrolase II
   GTP + 3 H2O → Formate + 2 H+ + Diphosphate + 2 5 Diamino 6 hydroxy 4 5 phosphoribosylamino pyrimidine  (cytosol)
   Genes: WP_037373228.1
2. Diaminohydroxyphosphoribosylaminopyrimidine deaminase
   H+ + H2O + 2 5 Diamino 6 hydroxy 4 5 phosphoribosylamino pyrimidine → 5-Amino-6-(5'-phosphoribosylamino)uracil + Ammonium  (cytosol)
   Genes: WP_029037437.1
Subsystem: Riboflavin metabolism

1. Decaprenyl synthase, EC 2.5.1.91
   Farnesyl diphosphate + 7 Isopentenyl diphosphate → 7 Diphosphate + All trans Decaprenyl diphosphate  (cytosol)
   Genes: WP_029038840.1
2. Undecaprenyl-diphosphate synthase
   Isopentenyl diphosphate + All trans Decaprenyl diphosphate → Diphosphate + Undecaprenyl diphosphate  (cytosol)
   Genes: WP_029038840.1
Subsystem: Polyprenyl Metabolism

1. Dihydrouracil dehydrogenase (NADP), EC 1.3.1.2
   5,6-dihydrouracil + NADP+ ⇌ H+ + NADPH + Uracil  (cytosol)
   Genes: WP_029036406.1
Subsystem: Pyrimidine catabolism

1. Fatty acid  CoA ligase  hexadecanoate, EC 6.2.1.3
   ATP + CoA + Hexadecanoate (n-C16:0) → AMP + Palmitoyl-CoA (n-C16:0CoA) + Diphosphate  (cytosol)
   Genes: WP_029036520.1 or WP_037373362.1
Subsystem: Fatty acid activation

1. FAS200
   3 H+ + Malonyl-CoA + 2 NADPH + Octadecanoate (n-C18:0) → CO2 + CoA + H2O + 2 NADP+ + Arachidic acid  (cytosol)
Subsystem: Fatty Acid Metabolism

1. Fatty acid biosynthesis (n-C20:0)
   3 H+ + Malonyl-[acyl-carrier protein] + 2 NADPH + Octadecanoyl-ACP (n-C18:0ACP) → Acyl carrier protein + CO2 + H2O + 2 NADP+ + Eicosanoyl-ACP (n-C20:0)  (cytosol)
2. B-ketoacyl synthetase (n-C16:1)
   Acetyl-CoA + 19 H+ + 7 Malonyl-CoA + 13 NADPH → 7 CO2 + 8 CoA + 6 H2O + Hexadecenoate (n-C16:1) + 13 NADP+  (cytosol)
   Genes: WP_029037101.1 and WP_029038080.1
Subsystem: Fatty acid synthesis

1. FRDO, EC 1.18.1.2
   NADP+ + Reduced ferredoxin ⇌ H+ + NADPH + Oxidized ferredoxin  (cytosol)
   Genes: WP_029037064.1 and WP_037373655.1
2. LDH D1
   D-Lactate + Menaquinone 6 → Pyruvate + Menaquinol 6  (cytosol)
   Genes: WP_029036070.1
Subsystem: Respiratory chain

1. GADktpp, EC 1.1.99.3
   FAD [cytosol] + D-Gluconate [periplasm] ⇌ FADH2 [cytosol] + 2-Dehydro-D-gluconate [periplasm]
   Genes: WP_029037052.1 and WP_029038857.1
Subsystem: Glycolysis

1. D-galactarte transport via proton symport, reversible
   D-Galactarate [extracellular space] + H+ [extracellular space] ⇌ D-Galactarate [cytosol] + H+ [cytosol]
2. 4-aminobutyrate/glutamate antiport
   4-Aminobutanoate [cytosol] + L-Glutamate [extracellular space] ⇌ L-Glutamate [cytosol] + 4-Aminobutanoate [extracellular space]
Subsystem: Putative Transporters

1. Glycine-cleavage complex, EC 1.4.4.2
   Glycine + H+ + Lipoylprotein → CO2 + S Aminomethyldihydrolipoylprotein  (cytosol)
Subsystem: Glycine, serine and threonine metabolism

1. Glycine cleavage complex, EC 2.1.2.10
   5,6,7,8-Tetrahydrofolate + S Aminomethyldihydrolipoylprotein → 5,10-Methylenetetrahydrofolate + Ammonium + Dihydrolipolprotein  (cytosol)
   Genes: WP_029038700.1 or (WP_029037632.1 and WP_029038700.1)
Subsystem: One carbon pool by folate

1. Glucan hydrolysis by beta-1,4- and beta-1,3 glucosidase
   3 H2O + Beta-1,3/1,4-glucan (Barley, n=4, Glc beta1->3,4 Glc) → 4 D-Glucose  (cytosol)
   Genes: WP_029036241.1 or WP_029036264.1 or WP_084625567.1
2. Glucan hydrolysis by beta-1,4- and beta-1,3 glucosidase
   5 H2O + Beta-1,3/1,4-glucan (Barley, n=6, Glc beta1->3,4 Glc) → 6 D-Glucose  (cytosol)
   Genes: WP_029036241.1 or WP_029036264.1 or WP_084625567.1
Subsystem: Glucan Metabolism

1. Glycolate dehydrogenase (NAD), EC 1.1.1.79
   Glyoxylate + H+ + NADH → Glycolate + NAD+  (cytosol)
   Genes: WP_029037236.1
2. Glycolate dehydrogenase (NADP), EC 1.1.1.79
   Glyoxylate + H+ + NADPH → Glycolate + NADP+  (cytosol)
   Genes: WP_029037236.1
Subsystem: Glyoxylate Metabolism

1. Glycogen hydrolysis by samylases
   1124 H2O + Glycogen (n=1500 repeat units) (glc alpha 1,4/6 glc) → 750 D-Glucose + 375 Maltose  (extracellular space)
   Genes: WP_029035939.1
Subsystem: Glycogen Metabolism

1. Glycine oxidase, EC 1.4.3.19, 1.4.3.3
   Glycine + H2O + O2 → Glyoxylate + Hydrogen peroxide + Ammonium  (cytosol)
   Genes: WP_029038876.1
Subsystem: Glyoxylate and dicarboxylate metabolism

1. Glyoxalase I; Ni-dependent, EC 4.4.1.5
   (R)-S-Lactoylglutathione ⇌ Reduced glutathione + Methylglyoxal  (cytosol)
Subsystem: Calvin cycle/Pentose phosphate pathway

1. Glutathione peridoxase, EC 1.11.1.9
   2 Reduced glutathione + Hydrogen peroxide → Oxidized glutathione + 2 H2O  (cytosol)
   Genes: WP_029036891.1
2. 5-Oxoproline amidohydrolase (ATP-hydrolysing) (ir), EC 3.5.2.9
   ATP + 2 H2O + 5-Oxoproline → ADP + L-Glutamate + H+ + Phosphate  (cytosol)
Subsystem: Glutathione metabolism

1. HCO3 equilibration reaction, EC 4.2.1.1
   CO2 + H2O ⇌ H+ + Bicarbonate  (cytosol)
   Genes: WP_029038115.1 or WP_029038800.1 (can also be spontaneous)
Subsystem: Butanoate metabolism

1. Hydroxymethylglutaryl-CoA lyase, EC 4.1.3.4
   Hydroxymethylglutaryl CoA → Acetoacetate + Acetyl-CoA  (cytosol)
   Genes: WP_029037753.1
Subsystem: Terpenoid backbone biosynthesis

1. B-ketoacyl synthetase (palmitate, n-C16:0), EC 2.3.1.85
   Acetyl-CoA + 20 H+ + 7 Malonyl-CoA + 14 NADPH → 7 CO2 + 8 CoA + 6 H2O + Hexadecanoate (n-C16:0) + 14 NADP+  (cytosol)
   Genes: WP_029037101.1 and WP_029038080.1
Subsystem: Fatty acid elongation

1. Potassium transport out via proton antiport
   Potassium [cytosol] + H+ [extracellular space] → H+ [cytosol] + Potassium [extracellular space]
   Genes: WP_029037362.1 or WP_029037363.1 or WP_029037365.1 or WP_029037366.1 or WP_029037367.1 or WP_029037368.1
Subsystem: Channel-type facilitator

1. Laminaribiase
   H2O + Laminaribiose → 2 D-Glucose  (cytosol)
   Genes: WP_029036241.1 or WP_029036264.1
2. Laminarinase (extracellular)
   14 H2O + Laminarin (n=30 repeat units, beta -1,3 glc) → 15 Laminaribiose  (extracellular space)
   Genes: WP_084625567.1
Subsystem: Laminarine Metabolism

1. NAPRTase, EC 2.4.2.11
   H+ + Nicotinate + 5-Phospho-alpha-D-ribose 1-diphosphate → Nicotinate D-ribonucleotide + Diphosphate  (cytosol)
   Genes: WP_029036782.1
Subsystem: Nicotinate and nicotinamide metabolism

1. Ammomnium proton dissociation
   H+ + Ammonia ⇌ Ammonium  (cytosol)
   Genes: none (spontaneous)
Subsystem: Other

1. Nucleoside-triphosphatase (ATP), EC 3.6.4.9
   ATP + H2O → ADP + H+ + Phosphate  (cytosol)
   Genes: WP_029035970.1 or WP_029037222.1 or WP_029038415.1
2. ATP maintenance requirement, EC 3.6.1.15, 3.6.1.3, 3.6.1.5
   ATP + H2O → ADP + H+ + Phosphate  (cytosol)
   Genes: none (spontaneous)
Subsystem: Biomass and maintenance functions

1. NTRARz
   Nitrate + Reduced thioredoxin → H2O + Nitrite + Oxidized thioredoxin  (cytosol)
   Genes: WP_029035902.1
Subsystem: Nitrite metabolism

1. Pyruvate dehydrogenase (lipoamide), EC 1.2.4.1
   H+ + Pyruvate + Lipoamide → CO2 + S-Acetyldihydrolipoamide  (cytosol)
   Genes: WP_029038622.1
2. Pyruvate dehydrogenase (dihydrolipoamide) reversible, EC 2.3.1.12
   CoA + S-Acetyldihydrolipoamide ⇌ Acetyl-CoA + Dihydrolipoamide  (cytosol)
Subsystem: Gluconeogenesis

1. Polyphosphate kinase
   ATP + Diphosphate → ADP + Inorganic triphosphate  (cytosol)
   Genes: WP_029038672.1
2. Polyphosphate kinase
   ATP + Phosphate → ADP + Diphosphate  (cytosol)
   Genes: WP_029038672.1
Subsystem: Respiration

1. Pyridoxine oxidase, EC 1.4.3.5
   O2 + Pyridoxine → Hydrogen peroxide + Pyridoxal  (cytosol)
   Genes: WP_029038670.1
Subsystem: Vitamin B6 metabolism

1. Pyridoxal oxidase, EC 1.4.3.5
   2 Hydrogen peroxide + Pyridoxamine → 2 H2O + Ammonium + 0.5 O2 + Pyridoxal  (cytosol)
   Genes: WP_029038670.1
Subsystem: Pyridoxine Metabolism

1. Raffinose hydrolase, EC 3.2.1.26
   H2O + Raffinose → D-Fructose + Melibiose  (periplasm)
Subsystem: Alternate Carbon source

1. Ribitol transport in via proton symporter
   H+ [extracellular space] + Ribitol [extracellular space] → H+ [cytosol] + Ribitol [cytosol]
2. Ribitol dehydrogenase, EC 1.1.1.56
   NAD+ + Ribitol ⇌ H+ + NADH + D-Ribulose  (cytosol)
   Genes: WP_029036304.1
Subsystem: Pentose and glucuronate interconversions

1. D sorbitol dehydrogenase  D fructose producing, EC 1.1.1.15
   NAD+ + D-Sorbitol → D-Fructose + H+ + NADH  (cytosol)
   Genes: WP_029036306.1
Subsystem: Fructose and mannose metabolism

1. D sorbitol transport in via proton symport
   H+ [extracellular space] + D-Sorbitol [extracellular space] → H+ [cytosol] + D-Sorbitol [cytosol]
Subsystem: Secondary transporters

1. Succinate transport via ABC system
   ATP [cytosol] + H2O [cytosol] + Succinate [extracellular space] → ADP [cytosol] + H+ [cytosol] + Phosphate [cytosol] + Succinate [cytosol]
   Genes: WP_029036561.1
Subsystem: SUCC transport

1. Sucrose transport in via ABC transport
   ATP [cytosol] + H2O [cytosol] + Sucrose [extracellular space] → ADP [cytosol] + H+ [cytosol] + Phosphate [cytosol] + Sucrose [cytosol]
Subsystem: SUC transport

1. Ferredoxin-sulfite reductase, EC 1.8.7.1
   8 H+ + Sulfite + 6 Reduced ferredoxin → 3 H2O + Hydrogen sulfide + 6 Oxidized ferredoxin  (cytosol)
Subsystem: Sulfur Cysteine and methionine metabolism

1. Hydrogen peroxide reductase (thioredoxin), EC 1.11.1.16
   Hydrogen peroxide + Reduced thioredoxin → 2 H2O + Oxidized thioredoxin  (cytosol)
   Genes: (WP_029036756.1 and WP_029036814.1) or (WP_029036814.1 and WP_029037896.1)
Subsystem: Cofactor and Prosthetic Group Metabolism

1. UDP-N-acetyl-D-glucosamine 2-epimerase (Hydrolysis), EC 5.1.3.7
   H2O + UDP-N-acetyl-D-glucosamine → N-Acetyl-D-mannosamine + H+ + UDP  (cytosol)
   Genes: WP_029038372.1
Subsystem: Aminosugar metabolism

1. Urease, EC 3.5.1.5
   2 H+ + H2O + Urea → CO2 + 2 Ammonium  (cytosol)
Subsystem: UREA CYCLE